Isopentenyl diphosphate biosynthesis via mevalonate pathway in Labedella phragmitis

Class: Isoprenoid biosynthesis. Proteins placed by automatic annotation (unreviewed entries).

Other members. Genes: ELQ90_07550 (A0A3S4A5G1), mvk (ELQ90_07540, A0A444PVU8)
